Carbohydrate metabolism > oxidative pentose phosphate pathway > oxidative phase
Oryza brachyantha, MapMan bin assignment (PLAZA 5.0)

Identifier: 3.9.1
Parent bin: Carbohydrate metabolism > oxidative pentose phosphate pathway
Child terms with annotated genes: Carbohydrate metabolism > oxidative pentose phosphate pathway > oxidative phase > glucose-6-phosphate dehydrogenase (5); Carbohydrate metabolism > oxidative pentose phosphate pathway > oxidative phase > 6-phosphogluconolactonase (4); Carbohydrate metabolism > oxidative pentose phosphate pathway > oxidative phase > 6-phosphogluconate dehydrogenase (2)

Carbohydrate metabolism > oxidative pentose phosphate pathway > oxidative phase > glucose-6-phosphate dehydrogenase (5):
LOC102705153 LOC102716585 LOC102719456 OB03G25120 OB07G17950

Carbohydrate metabolism > oxidative pentose phosphate pathway > oxidative phase > 6-phosphogluconolactonase (4):
LOC102704717, LOC102722474, OB08G29370, OB09G23810

Carbohydrate metabolism > oxidative pentose phosphate pathway > oxidative phase > 6-phosphogluconate dehydrogenase (2):
OB11G20840, LOC102704150
